A KEGG organism pathway
Organism: Meyerozyma guilliermondii (Eukaryotes > Fungi > Ascomycetes > Pichiomycetes)
Derived from the reference map by orthology, which does not show that the pathway is active here.

## Interactions and regulation (reference wiring, genes placed by orthology)
- PGUG_00235 [PAN2] binds PGUG_01053 [PAN3].
- PGUG_04322 [PABPC] activates PGUG_01053 [PAN3] by binding.
- PGUG_04322 [PABPC] activates PGUG_04013 [CNOT7_8].

## Genes
- PGUG_00368: hypothetical protein [K12584; EC 3.6.1.59]
- PGUG_02016: hypothetical protein [K07573]
- PGUG_04543: hypothetical protein [K03679]
- PGUG_00540: hypothetical protein [K03681]
- PGUG_04457: hypothetical protein [K12586]
- PGUG_04029: hypothetical protein [K12587]
- PGUG_04533: hypothetical protein [K12589]
- PGUG_02412: hypothetical protein [K11600]
- PGUG_04129: hypothetical protein [K12590]
- PGUG_01731: hypothetical protein [K03678]
- PGUG_00217: hypothetical protein [K12591; EC 3.1.13.-]
- PGUG_03118: hypothetical protein [K12592]
- PGUG_00801: hypothetical protein [K12594]
- PGUG_01578: hypothetical protein [K03514; EC 2.7.7.19]
- PGUG_01757: hypothetical protein [K12597]
- PGUG_05017: hypothetical protein [K12598; EC 5.6.2.6]
- PGUG_01949: hypothetical protein [K12599; EC 5.6.2.6]
- PGUG_05458: hypothetical protein [K12600]
- PGUG_00182: hypothetical protein [K12601]
- PGUG_01290: hypothetical protein [K12603; EC 3.1.13.4]
- PGUG_04019: hypothetical protein [K12604]
- PGUG_02842: hypothetical protein [K12605]
- PGUG_04933: hypothetical protein [K12580]
- PGUG_01284: hypothetical protein [K12580]
- PGUG_00304: hypothetical protein [K10643; EC 2.3.2.27]
- PGUG_04013: hypothetical protein [K12581]
- PGUG_00203: hypothetical protein [K12606]
- PGUG_00917: hypothetical protein [K12608]
- PGUG_03316: hypothetical protein [K12609]
- PGUG_02982: hypothetical protein [K12609]
- PGUG_04322: hypothetical protein [K13126]
- PGUG_00235: hypothetical protein [K12571; EC 3.1.13.4]
- PGUG_01053: hypothetical protein [K12572]
- PGUG_01953: hypothetical protein [K12613; EC 3.6.1.62]
- PGUG_03141: similar to RNA helicase [K12614; EC 5.6.2.7]
- PGUG_01031: hypothetical protein [K12615]
- PGUG_03778: hypothetical protein [K12617]
- PGUG_01050: hypothetical protein [K12618; EC 3.1.13.-]
- PGUG_01227: hypothetical protein [K12619; EC 3.1.13.-]
- PGUG_00777: hypothetical protein [K12620]
- PGUG_00340: hypothetical protein [K12621]
- PGUG_00798: hypothetical protein [K12623]
- PGUG_02859: hypothetical protein [K12627]
- PGUG_04391: enolase 1 [K01689; EC 4.2.1.11]
- PGUG_03026: hypothetical protein [K00850; EC 2.7.1.11]
- PGUG_04679: hypothetical protein [K00850; EC 2.7.1.11]
- PGUG_04519: hypothetical protein [K04043]
- PGUG_04143: similar to mitochondrial import protein [K04043]
- PGUG_05565: heat shock protein 60, mitochondrial precursor [K04077; EC 5.6.1.7]

Name of this pathway: RNA degradation - Meyerozyma guilliermondii
KEGG pathway pgu03018
Class: Genetic Information Processing > Folding, sorting and degradation
